A KEGG organism pathway
Organism: Kaistella flava (ex Peng et al. 2021) (Prokaryotes > Bacteria > Bacteroidota > Kaistella)
Derived from the reference map by orthology, which does not show that the pathway is active here.
Only part of this genome's gene assignments is listed here.

Genes:
- ligA (Q73A0000_03270): NAD-dependent DNA ligase LigA [K01972; EC 6.5.1.2]
- dnaB (Q73A0000_11350): replicative DNA helicase [K02314; EC 5.6.2.3]
- Q73A0000_02585: DNA primase [K02316; EC 2.7.7.101]
- polA (Q73A0000_07490): DNA polymerase I [K02335; EC 2.7.7.7]
- dnaE (Q73A0000_03260): DNA polymerase III subunit alpha [K02337; EC 2.7.7.7]
- dnaN (Q73A0000_04850): DNA polymerase III subunit beta [K02338; EC 2.7.7.7]
- holA (Q73A0000_05995): DNA polymerase III subunit delta [K02340; EC 2.7.7.7]
- Q73A0000_03305: DNA polymerase III subunit delta' [K02341; EC 2.7.7.7]
- Q73A0000_00485: 3'-5' exonuclease [K02342; EC 2.7.7.7]
- Q73A0000_06525: 3'-5' exonuclease [K02342; EC 2.7.7.7]
- Q73A0000_13135: 3'-5' exonuclease [K02342; EC 2.7.7.7]
- dnaX (Q73A0000_03000): DNA polymerase III subunit gamma/tau [K02343; EC 2.7.7.7]
- rnhA (Q73A0000_11355): ribonuclease HI [K03469; EC 3.1.26.4]
- Q73A0000_13980: ribonuclease HII [K03470; EC 3.1.26.4]

This pathway is DNA replication - Kaistella flava (ex Peng et al. 2021).
KEGG pathway kfa03030
Class: Genetic Information Processing > Replication and repair
